A KEGG organism pathway
Organism: Haloimpatiens sporogenes (Prokaryotes > Bacteria > Clostridia > Haloimpatiens)
Genes are placed on KEGG's reference pathway by orthology. The organism may not use every step.
Only part of this genome's gene assignments is listed here.

Reactions:
- 1-Hydroxymethylnaphthalene => 1-Naphthaldehyde. 1-Hydroxymethylnaphthalene + NAD+ <=> 1-Naphthaldehyde + NADH + H+ (R06917, EC 1.1.1.1). Catalysed by acetaldehyde dehydrogenase / alcohol dehydrogenase: adhE (ACER0A_005860).
- (2-Naphthyl)methanol => 2-Naphthaldehyde. (2-Naphthyl)methanol + NAD+ <=> 2-Naphthaldehyde + NADH + H+ (R06927, EC 1.1.1.1). Catalysed by acetaldehyde dehydrogenase / alcohol dehydrogenase: adhE.

This pathway is Naphthalene degradation - Haloimpatiens sporogenes.
KEGG pathway hspg00626
Class: Metabolism > Xenobiotics biodegradation and metabolism
